# Solute transport > primary active transport > V-type ATPase complex > membrane V0 subcomplex > subunit a

Organism: Triticum aestivum
Source: MapMan bin assignment (PLAZA 5.0)

Genes assigned to this bin (9):
LOC123046968, LOC123050235, LOC123062504, LOC123071314, LOC123079654, LOC123085291, LOC123092751, LOC123098046, LOC123186257

Identifier: 24.1.1.1.1
Parent bin: Solute transport > primary active transport > V-type ATPase complex > membrane V0 subcomplex
